Organism: Actinidia deliciosa. Proteins placed by automatic annotation (unreviewed entries).

Other members. Genes: SUC4 (S4SKB7)

Pathway: sucrose metabolism (glycan biosynthesis) in Actinidia deliciosa.
